# Homologous recombination - Prevotella nigrescens
KEGG pathway pni03440
Organism: Prevotella nigrescens (Prokaryotes > Bacteria > Bacteroidota > Prevotella)
Derived from the reference map by orthology, which does not show that the pathway is active here.
Only part of this genome's gene assignments is listed here.
Class: Genetic Information Processing > Replication and repair

Genes
- pnp (J5A59_04735): polyribonucleotide nucleotidyltransferase [K00962; EC 2.7.7.8]
- ruvC (J5A59_08955): crossover junction endodeoxyribonuclease RuvC [K01159; EC 3.1.21.10]
- polA (J5A59_04390): DNA polymerase I [K02335; EC 2.7.7.7]
- dnaE (J5A59_10710): DNA polymerase III subunit alpha [K02337; EC 2.7.7.7]
- dnaN (J5A59_08175): DNA polymerase III subunit beta [K02338; EC 2.7.7.7]
- holA (J5A59_11175): DNA polymerase III subunit delta [K02340; EC 2.7.7.7]
- ruvB (J5A59_04995): holliday junction DNA helicase RuvB [K03551; EC 5.6.2.4]
- recA (J5A59_11640): recombination protein RecA [K03553]
- recO (J5A59_05985): DNA repair protein RecO (recombination protein O) [K03584]
- J5A59_10850: DNA replication/repair protein RecF [K03629]
- recN (J5A59_08195): DNA repair protein RecN (Recombination protein N) [K03631]
- recG (J5A59_05610): ATP-dependent DNA helicase RecG [K03655; EC 5.6.2.4]
- priA (J5A59_02730): primosomal protein N' (replication factor Y) (superfamily II helicase) [K04066; EC 5.6.2.4]
- recR (J5A59_09860): recombination protein RecR [K06187]
- recJ (J5A59_09770): single-stranded-DNA-specific exonuclease [K07462; EC 3.1.-.-]
